Organism: Macaca mulatta

Ligands in cell-cell communication lists:
CCL11 (Eotaxin): listed by ConnectomeDB2025; inferred from the human pair; PMID 10734104
CCL13: listed by ConnectomeDB2025; inferred from the human pair; PMID 10734104
CCL19: listed by ConnectomeDB2025; inferred from the human pair; PMID 23341447, 32480426
CCL2 (C-C motif chemokine 2): listed by ConnectomeDB2025; inferred from the human pair; PMID 10734104
CCL20: listed by ConnectomeDB2025; inferred from the human pair; PMID 32480426, 32533638
CCL21 (C-C motif chemokine 21): listed by ConnectomeDB2025; inferred from the human pair; PMID 23341447, 32480426
CCL22: listed by ConnectomeDB2025; inferred from the human pair; PMID 32480426
CCL25: listed by ConnectomeDB2025; inferred from the human pair; PMID 23341447, 32480426
CCL7: listed by ConnectomeDB2025; inferred from the human pair; PMID 10734104
CCL8: listed by ConnectomeDB2025; inferred from the human pair; PMID 10734104

Receptor: ACKR4